ecModel_batch (Yeast-Species-GEMs, ec_Saccharomyces_cerevisiae_GEM): Phenylalanine metabolism
Organism: Saccharomyces cerevisiae S288C
47 reactions and 14 genes.

reaction | equation | compartment | EC | gene rule | PMID
aldehyde dehydrogenase (3-aminopropanal, NAD) (arm) | 3-aminopropanal + H2O + NAD → pmet_r_0172 | cytoplasm | - | HFD1 [YMR110C] or ALD3 [YMR169C] or ALD2 [YMR170C] | -
aldehyde dehydrogenase (3-aminopropanal, NAD) (No1) | pmet_r_0172 + 4.1152e-06 prot_Q04458 → beta-alanine + 2 H+ + NADH | cytoplasm | - | HFD1 [YMR110C] | -
aldehyde dehydrogenase (3-aminopropanal, NAD) (No2) | pmet_r_0172 + 4.1152e-06 prot_P54114 → beta-alanine + 2 H+ + NADH | cytoplasm | - | ALD3 [YMR169C] | -
aldehyde dehydrogenase (3-aminopropanal, NAD) (No3) | pmet_r_0172 + 4.1152e-06 prot_P47771 → beta-alanine + 2 H+ + NADH | cytoplasm | - | ALD2 [YMR170C] | -
acetaldehyde dehydrogenase (arm) | acetaldehyde + H2O + NAD → pmet_r_2116 | cytoplasm | - | ALD5 [YER073W] or HFD1 [YMR110C] or ALD3 [YMR169C] or ALD2 [YMR170C] or ALD4 [YOR374W] or ALD6 [YPL061W] | -
acetaldehyde dehydrogenase (No1) | 7.7375e-06 prot_P40047 + pmet_r_2116 → acetate + H+ + NADH | cytoplasm | - | ALD5 [YER073W] | -
acetaldehyde dehydrogenase (No2) | 1.41e-05 prot_Q04458 + pmet_r_2116 → acetate + H+ + NADH | cytoplasm | - | HFD1 [YMR110C] | -
acetaldehyde dehydrogenase (No3) | 1.41e-05 prot_P54114 + pmet_r_2116 → acetate + H+ + NADH | cytoplasm | - | ALD3 [YMR169C] | -
acetaldehyde dehydrogenase (No4) | 1.41e-05 prot_P47771 + pmet_r_2116 → acetate + H+ + NADH | cytoplasm | - | ALD2 [YMR170C] | -
acetaldehyde dehydrogenase (No5) | 7.7375e-06 prot_P46367 + pmet_r_2116 → acetate + H+ + NADH | cytoplasm | - | ALD4 [YOR374W] | -
acetaldehyde dehydrogenase (No6) | 3.655e-06 prot_P54115 + pmet_r_2116 → acetate + H+ + NADH | cytoplasm | - | ALD6 [YPL061W] | -
2-aminoadipate transaminase (arm) | 2-oxoadipic acid + L-glutamate → pmet_r_0018 | cytoplasm | - | YER152C or ARO8 [YGL202W] or BNA3 [YJL060W] | -
2-aminoadipate transaminase (No1) | pmet_r_0018 + 1.8038e-07 prot_P10356 → 2-oxoglutarate + L-2-aminoadipate | cytoplasm | - | YER152C | -
aspartate transaminase (arm) | 2-oxoglutarate + L-aspartate → pmet_r_0216 | cytoplasm | - | AAT2 [YLR027C] or AAT1 [YKL106W] | -
aspartate transaminase (No1) | pmet_r_0216 + 8.6266e-07 prot_P23542 → L-glutamate + oxaloacetate | cytoplasm | - | AAT2 [YLR027C] | -
histidinol-phosphate transaminase (No1) | 3-(imidazol-4-yl)-2-oxopropyl dihydrogen phosphate + L-glutamate + 0.0060386 prot_P07172 → 2-oxoglutarate + L-histidinol phosphate | cytoplasm | - | HIS5 [YIL116W] | -
L-erythro-4-hydroxyglutamate:2-oxoglutarate aminotransferase (No1) | 2-oxoglutarate + erythro-4-hydroxy-L-glutamic acid + 8.6266e-07 prot_P23542 → 4-hydroxy-2-oxoglutarate + L-glutamate | cytoplasm | - | AAT2 [YLR027C] | -
tyrosine transaminase (No1) | 3-(4-hydroxyphenyl)pyruvate + L-glutamate + 6.3857e-06 prot_P53090 → 2-oxoglutarate + L-tyrosine | cytoplasm | - | ARO8 [YGL202W] | -
phenylalanine transaminase (No1) | 2-oxoglutarate + L-phenylalanine + 6.3857e-06 prot_P53090 → keto-phenylpyruvate + L-glutamate | cytoplasm | - | ARO8 [YGL202W] | -
phenylpyruvate decarboxylase (No1) | H+ + keto-phenylpyruvate + 4.8733e-07 prot_Q06408 → CO2 + phenylacetaldehyde | cytoplasm | - | ARO10 [YDR380W] | -
aldehyde dehydrogenase (phenylacetaldehyde, NAD) (arm) | H2O + NAD + phenylacetaldehyde → pmet_r_0185 | cytoplasm | - | ALD3 [YMR169C] or ALD2 [YMR170C] | -
aldehyde dehydrogenase (phenylacetaldehyde, NAD) (No1) | 5.5556e-06 prot_P54114 + pmet_r_0185 → 2 H+ + NADH + phenylacetic acid | cytoplasm | - | ALD3 [YMR169C] | -
aldehyde dehydrogenase (phenylacetaldehyde, NAD) (No2) | 5.5556e-06 prot_P47771 + pmet_r_0185 → 2 H+ + NADH + phenylacetic acid | cytoplasm | - | ALD2 [YMR170C] | -
tryptophan transaminase (No1) | keto-phenylpyruvate + L-tryptophan + 9.8155e-07 prot_P38840 → indole-3-pyruvate + L-phenylalanine | cytoplasm | - | ARO9 [YHR137W] | -
phenylalanine transaminase (No1) | L-phenylalanine + pyruvate + 9.8155e-07 prot_P38840 → keto-phenylpyruvate + L-alanine | cytoplasm | - | ARO9 [YHR137W] | -
phenylalanine transaminase (reversible) (No1) | keto-phenylpyruvate + L-glutamate + 6.3857e-06 prot_P53090 → 2-oxoglutarate + L-phenylalanine | cytoplasm | - | ARO8 [YGL202W] | -
tryptophan transaminase (No1) | 2-oxoglutarate + L-tryptophan + 6.3857e-06 prot_P53090 → indole-3-pyruvate + L-glutamate | cytoplasm | - | ARO8 [YGL202W] | -
aspartate transaminase (reversible) (arm) | L-glutamate + oxaloacetate → pmet_r_0216_REV | cytoplasm | - | AAT2 [YLR027C] or AAT1 [YKL106W] | -
aspartate transaminase (reversible) (No1) | 4.8393e-07 prot_P23542 + pmet_r_0216_REV → 2-oxoglutarate + L-aspartate | cytoplasm | - | AAT2 [YLR027C] | -
2-aminoadipate transaminase (reversible) (arm) | 2-oxoglutarate + L-2-aminoadipate → pmet_r_0018_REV | cytoplasm | - | YER152C or ARO8 [YGL202W] or BNA3 [YJL060W] | -
2-aminoadipate transaminase (reversible) (No1) | 3.6216e-05 prot_P10356 + pmet_r_0018_REV → 2-oxoadipic acid + L-glutamate | cytoplasm | - | YER152C | -
2-aminoadipate transaminase (reversible) (No2) | 6.3857e-06 prot_P53090 + pmet_r_0018_REV → 2-oxoadipic acid + L-glutamate | cytoplasm | - | ARO8 [YGL202W] | -
2-aminoadipate transaminase (reversible) (No3) | 3.6216e-05 prot_P47039 + pmet_r_0018_REV → 2-oxoadipic acid + L-glutamate | cytoplasm | - | BNA3 [YJL060W] | -
tyrosine transaminase (reversible) (No1) | 2-oxoglutarate + L-tyrosine + 6.3857e-06 prot_P53090 → 3-(4-hydroxyphenyl)pyruvate + L-glutamate | cytoplasm | - | ARO8 [YGL202W] | -
tyrosine transaminase (No1) | 3-(4-hydroxyphenyl)pyruvate + L-alanine + 1.8038e-07 prot_P38840 → L-tyrosine + pyruvate | cytoplasm | - | ARO9 [YHR137W] | -
tyrosine transaminase (reversible) (No1) | L-tyrosine + pyruvate + 1.9984e-06 prot_P38840 → 3-(4-hydroxyphenyl)pyruvate + L-alanine | cytoplasm | - | ARO9 [YHR137W] | -
phenylalanine transaminase (reversible) (No1) | keto-phenylpyruvate + L-alanine + 1.8038e-07 prot_P38840 → L-phenylalanine + pyruvate | cytoplasm | - | ARO9 [YHR137W] | -
aspartate transaminase (reversible) (No2) | 4.8393e-07 prot_Q01802 + pmet_r_0216_REV → 2-oxoglutarate + L-aspartate | cytoplasm | - | AAT1 [YKL106W] | -
aspartate transaminase (No2) | pmet_r_0216 + 8.6266e-07 prot_Q01802 → L-glutamate + oxaloacetate | cytoplasm | - | AAT1 [YKL106W] | -
2-aminoadipate transaminase (No2) | pmet_r_0018 + 6.3857e-06 prot_P53090 → 2-oxoglutarate + L-2-aminoadipate | cytoplasm | - | ARO8 [YGL202W] | -
2-aminoadipate transaminase (No3) | pmet_r_0018 + 1.8038e-07 prot_P47039 → 2-oxoglutarate + L-2-aminoadipate | cytoplasm | - | BNA3 [YJL060W] | -
aspartate transaminase (No1) | L-glutamate [mitochondrion] + oxaloacetate [mitochondrion] + 4.8393e-07 prot_Q01802 [cytoplasm] → 2-oxoglutarate [mitochondrion] + L-aspartate [mitochondrion] | several | - | AAT1 [YKL106W] | -
L-erythro-4-hydroxyglutamate:2-oxoglutarate aminotransferase (No1) | 2-oxoglutarate [mitochondrion] + erythro-4-hydroxy-L-glutamic acid [mitochondrion] + 8.6266e-07 prot_Q01802 [cytoplasm] → 4-hydroxy-2-oxoglutarate [mitochondrion] + L-glutamate [mitochondrion] | several | - | AAT1 [YKL106W] | -
aspartate transaminase (No1) | 2-oxoglutarate [peroxisome] + L-aspartate [peroxisome] + 8.6266e-07 prot_P23542 [cytoplasm] → L-glutamate [peroxisome] + oxaloacetate [peroxisome] | several | - | AAT2 [YLR027C] | -
tyrosine transaminase (No1) | 3-(4-hydroxyphenyl)pyruvate [peroxisome] + L-glutamate [peroxisome] + 1.9841e-05 prot_P23542 [cytoplasm] → 2-oxoglutarate [peroxisome] + L-tyrosine [peroxisome] | several | - | AAT2 [YLR027C] | -
L-erythro-4-hydroxyglutamate:2-oxoglutarate aminotransferase (No1) | 2-oxoglutarate [peroxisome] + erythro-4-hydroxy-L-glutamic acid [peroxisome] + 8.6266e-07 prot_P23542 [cytoplasm] → 4-hydroxy-2-oxoglutarate [peroxisome] + L-glutamate [peroxisome] | several | - | AAT2 [YLR027C] | -
aspartate transaminase (reversible) (No1) | L-glutamate [peroxisome] + oxaloacetate [peroxisome] + 4.8393e-07 prot_P23542 [cytoplasm] → 2-oxoglutarate [peroxisome] + L-aspartate [peroxisome] | several | - | AAT2 [YLR027C] | -

Genes: YER152C, ARO8, BNA3, HFD1, ALD3, ALD2, AAT2, AAT1, HIS5, ARO10, ALD5, ALD4, ALD6, ARO9